Pathway: Ascorbate and aldarate metabolism - Alexandromys fortis (reed vole)
KEGG pathway mfot00053
Organism: Alexandromys fortis (reed vole) (Eukaryotes > Animals > Mammals > Rodents)
Genes are placed on KEGG's reference pathway by orthology. The organism may not use every step.
Class: Metabolism > Carbohydrate metabolism

Ascorbate biosynthesis, animals, glucose-1P => ascorbate (module M00129, complete in this genome)
1) D-Glucose 1-phosphate => UDP-glucose. UTP + D-Glucose 1-phosphate <=> Diphosphate + UDP-glucose (R00289, EC 2.7.7.9). Catalysed by UTP--glucose-1-phosphate uridylyltransferase: Ugp2 (126500875).
2) UDP-glucose => UDP-glucuronate. UDP-glucose + H2O + 2 NAD+ <=> UDP-glucuronate + 2 NADH + 2 H+ (R00286, EC 1.1.1.22). Catalysed by UDPglucose 6-dehydrogenase: 126488712, Ugdh (126506253).
3) UDP-glucuronate <=> beta-D-Glucuronoside. UDP-glucuronate + ROH <=> UDP + beta-D-Glucuronoside (R01383, EC 2.4.1.17). Catalysed by glucuronosyltransferase: 126489061, 126489062, 126489063, 126489064, 126489066, 126489067, 126489487, 126506227, 126506291, 126506292, 126506293, 126506294, 126506295, 126506298, 126506606, 126514270.
4) beta-D-Glucuronoside => D-Glucuronate. H2O + beta-D-Glucuronoside <=> D-Glucuronate + Alcohol (R01478, EC 3.2.1.31). Catalysed by beta-glucuronidase: Gusb (126504201); klotho: Kl (126513464).
5) D-Glucuronate <=> L-Gulonate. L-Gulonate + NADP+ <=> D-Glucuronate + NADPH + H+ (R01481, EC 1.1.1.2). Catalysed by alcohol dehydrogenase (NADP+): 126491502, Akr1a1 (126494143).
6) L-Gulonate <=> L-Gulono-1,4-lactone. L-Gulono-1,4-lactone + H2O <=> L-Gulonate (R02933, EC 3.1.1.17). Catalysed by gluconolactonase: Rgn (126512885).
7) L-Gulono-1,4-lactone => Ascorbate. L-Gulono-1,4-lactone + Oxygen <=> L-xylo-Hexulonolactone + Hydrogen peroxide (R03184, EC 1.1.3.8). Catalysed by L-gulonolactone oxidase: 126507586, 126507848. Then: Ascorbate <=> L-xylo-Hexulonolactone (R00647). Non-enzymatic. Alternatively: L-Gulono-1,4-lactone + Oxygen <=> Ascorbate + Hydrogen peroxide (R10053, EC 1.1.3.8). Catalysed by L-gulonolactone oxidase: 126507586, 126507848.

Further reactions
- myo-Inositol => D-Glucuronate. myo-Inositol + Oxygen <=> D-Glucuronate + H2O (R01184, EC 1.13.99.1). Catalysed by inositol oxygenase: Miox (126493316).
- L-Galactose => L-Galactono-1,4-lactone. L-Galactose + NAD+ <=> L-Galactono-1,4-lactone + NADH + H+ (R07675, EC 1.1.1.122). Catalysed by D-threo-aldose 1-dehydrogenase: Hsd17b14 (126488098).
- UDP-glucuronate => D-Glucuronate. UDP-glucuronate + H2O <=> UDP + D-Glucuronate (R08615, EC 2.4.1.17). Catalysed by glucuronosyltransferase: 126489061, 126489062, 126489063, 126489064, 126489066, 126489067, 126489487, 126506227, 126506291, 126506292, 126506293, 126506294, 126506295, 126506298, 126506606, 126514270.
- D-Glucuronolactone <=> D-Glucarate. D-Glucuronolactone + NAD+ + 2 H2O <=> D-Glucarate + NADH + H+ (R02957, EC 1.2.1.3). Catalysed by aldehyde dehydrogenase (NAD+): Aldh1b1 (126509875), Aldh2 (126511638), Aldh3a2 (126514623); aldehyde dehydrogenase family 9 member A1: Aldh9a1 (126511267); aldehyde dehydrogenase family 7 member A1: Aldh7a1 (126487857).
- 2,5-Dioxopentanoate <=> 2-Oxoglutarate. 2,5-Dioxopentanoate + NADP+ + H2O <=> 2-Oxoglutarate + NADPH + H+ (R00264, EC 1.2.1.3). Catalysed by aldehyde dehydrogenase (NAD+): Aldh1b1, Aldh2, Aldh3a2.

Modules complete in this genome
- Ascorbate biosynthesis, animals, glucose-1P => ascorbate (M00129)
